AMP biosynthesis via de novo pathway in Gloeomargarita lithophora Alchichica-D10

Class: Purine metabolism. Proteins placed by automatic annotation (unreviewed entries).

Sub-pathway: AMP from IMP
Step 1 of 2: adenylosuccinate synthase (EC 6.3.4.4). Genes: purA (GlitD10_2651, A0A1J0AGC1)
  IMP + L-aspartate + GTP = N(6)-(1,2-dicarboxyethyl)-AMP + GDP + phosphate + 2 H(+) [RHEA:15753]
Step 2 of 2: adenylosuccinate lyase (EC 4.3.2.2). Genes: purB (GlitD10_1247, A0A1J0ACC1)
  (2S)-2-[5-amino-1-(5-phospho-beta-D-ribosyl)imidazole-4-carboxamido]succinate = 5-amino-1-(5-phospho-beta-D-ribosyl)imidazole-4-carboxamide + fumarate [RHEA:23920]
  N(6)-(1,2-dicarboxyethyl)-AMP = fumarate + AMP [RHEA:16853]
